Organism: Rattus norvegicus (translated from human by orthology)
Evidence: text mining, prediction, high-throughput screens or automatic expansion of pathway diagrams; not curated as such by hand

Text-mined or predicted regulation:
1. Transcription factors without a cited paper, each regulates transcription of [this gene product]: A0A8I5ZMQ8, Ets1 [ENCODE-proximal, PAZAR, DoRothEA confidence D]; A6HC66, E2f4, Egr1, Fos, Foxp1, Hnf4a, Mitf, Tfap2c [PAZAR, DoRothEA confidence D]; A6HTZ6, A6J8V5, A6JIQ4, A6JL60, A6JMJ5, A6KBX3, A6KID6, Bclaf1, Bdp1, Brf2, Ep300, Fosl1, Gata1, Gata2, Gtf2b, Gtf2f1, Irf1, Nr2c2, Nrif1, Rad21, Setdb1, Sin3a, Sirt6, Six5, Smc3, Sp1, Taf1, Trim28, Usf2, Xrcc4, Zbtb7a [ENCODE-proximal]; A6IQQ6, Mynn, Smad1, Smad5, Tfdp1, Thap1, Zkscan1 [ReMap, DoRothEA confidence D]; Srebf1 [JASPAR, ReMap, DoRothEA confidence C]

Target: A6JSP3
Identifier: A6JSP3